# Oropetium_20150105_05727 targets

Organism: Oropetium thomaeum
Source: PlantRegMap
Method: promoter motif matches that lie in conserved elements or pass the FunTFBS conservation filter

Targets with a functional binding site (FunTFBS) (67):
Oropetium_20150105_01778, Oropetium_20150105_01839, Oropetium_20150105_02036, Oropetium_20150105_02458, Oropetium_20150105_02703, Oropetium_20150105_03144, Oropetium_20150105_03973, Oropetium_20150105_06095, Oropetium_20150105_06277, Oropetium_20150105_06335, Oropetium_20150105_06336, Oropetium_20150105_06944, Oropetium_20150105_07092, Oropetium_20150105_07267, Oropetium_20150105_08633, Oropetium_20150105_08749, Oropetium_20150105_09263, Oropetium_20150105_09320, Oropetium_20150105_09321, Oropetium_20150105_09820, Oropetium_20150105_09849, Oropetium_20150105_10017, Oropetium_20150105_10351, Oropetium_20150105_10572, Oropetium_20150105_10663,
Oropetium_20150105_11204, Oropetium_20150105_11859, Oropetium_20150105_11873, Oropetium_20150105_12335, Oropetium_20150105_12904, Oropetium_20150105_13412, Oropetium_20150105_13563, Oropetium_20150105_13762, Oropetium_20150105_14320, Oropetium_20150105_14321, Oropetium_20150105_15306, Oropetium_20150105_15870, Oropetium_20150105_17430, Oropetium_20150105_18300, Oropetium_20150105_18700, Oropetium_20150105_18940, Oropetium_20150105_19219, Oropetium_20150105_19420, Oropetium_20150105_19515, Oropetium_20150105_19561, Oropetium_20150105_19729, Oropetium_20150105_19800, Oropetium_20150105_20055, Oropetium_20150105_20568, Oropetium_20150105_21301,
Oropetium_20150105_22148, Oropetium_20150105_23060, Oropetium_20150105_23717, Oropetium_20150105_24024, Oropetium_20150105_24227, Oropetium_20150105_24478, Oropetium_20150105_25088, Oropetium_20150105_25092, Oropetium_20150105_25130, Oropetium_20150105_25277, Oropetium_20150105_25649, Oropetium_20150105_26177, Oropetium_20150105_26459, Oropetium_20150105_26666, Oropetium_20150105_27357, Oropetium_20150105_27442, Oropetium_20150105_28325

Targets with a motif in a conserved element (68):
Oropetium_20150105_10371, Oropetium_20150105_11257, Oropetium_20150105_28058, Oropetium_20150105_12914, Oropetium_20150105_19016, Oropetium_20150105_20468, Oropetium_20150105_19348, Oropetium_20150105_04570, Oropetium_20150105_12713, Oropetium_20150105_26870, Oropetium_20150105_02297, Oropetium_20150105_15700, Oropetium_20150105_01086, Oropetium_20150105_09064, Oropetium_20150105_05778, Oropetium_20150105_09441, Oropetium_20150105_05062, Oropetium_20150105_00984, Oropetium_20150105_04948, Oropetium_20150105_26427, Oropetium_20150105_27609, Oropetium_20150105_21479, Oropetium_20150105_17499, Oropetium_20150105_06945, Oropetium_20150105_27105,
Oropetium_20150105_21085, Oropetium_20150105_05906, Oropetium_20150105_01887, Oropetium_20150105_24351, Oropetium_20150105_05643, Oropetium_20150105_16931, Oropetium_20150105_25215, Oropetium_20150105_01150, Oropetium_20150105_10984, Oropetium_20150105_21604, Oropetium_20150105_18995, Oropetium_20150105_05776, Oropetium_20150105_23128, Oropetium_20150105_08323, Oropetium_20150105_09961, Oropetium_20150105_20224, Oropetium_20150105_00318, Oropetium_20150105_05784, Oropetium_20150105_04571, Oropetium_20150105_26327, Oropetium_20150105_15655, Oropetium_20150105_09379, Oropetium_20150105_01558, Oropetium_20150105_23326, Oropetium_20150105_03184,
Oropetium_20150105_11984, Oropetium_20150105_17587, Oropetium_20150105_22680, Oropetium_20150105_01282, Oropetium_20150105_19062, Oropetium_20150105_00056, Oropetium_20150105_01208, Oropetium_20150105_16311, Oropetium_20150105_26617, Oropetium_20150105_01951, Oropetium_20150105_15645, Oropetium_20150105_04281, Oropetium_20150105_18860, Oropetium_20150105_05639, Oropetium_20150105_16021, Oropetium_20150105_02804, Oropetium_20150105_00761, Oropetium_20150105_19259
